Organism: Populus alba x Populus glandulosa

Receptors in cell-cell communication lists:
Pag.A11G000246.3.v3.1: listed by PlantPhoneDB; from orthologs
Pag.A11G000246.4.v3.1: listed by PlantPhoneDB; from orthologs

Ligand: Pag.B07G001485.2.v3.1